One subsystem of EMBL GEMs Chromobacterium violaceum ATCC 12472, a genome-scale metabolic model of Chromobacterium violaceum ATCC 12472: 38 reactions and 33 genes.
The model file names no subsystems; reactions are grouped by the subsystem or pathway that their identifiers have in BiGG, VMH, KEGG or MetaCyc, so a group may be only a fragment of its pathway.

1. 3-deoxy -D-manno-octulosonic -acid 8-phosphate synthase, EC 2.5.1.55
   D-Arabinose 5-phosphate + H2O + Phosphoenolpyruvate => 3-Deoxy-D-manno-octulosonate 8-phosphate + Phosphate  (cytosol)
   Genes: kdsA

2. 3-deoxy-manno-octulosonate-8-phosphatase, EC 3.1.3.45
   H2O + 3-Deoxy-D-manno-octulosonate 8-phosphate => 3-Deoxy-D-manno-2-octulosonate + Phosphate  (cytosol)
   Genes: CV_RS16410

3. 3-deoxy-manno-octulosonate cytidylyltransferase, EC 2.7.7.38
   CTP + 3-Deoxy-D-manno-2-octulosonate => CMP-3-deoxy-D-manno-octulosonate + Diphosphate  (cytosol)
   Genes: kdsB

4. 3-deoxy-D-manno-octulosonic acid transferase, EC 2.4.99.12
   CMP-3-deoxy-D-manno-octulosonate + 2,3,2'3'-Tetrakis(beta-hydroxymyristoyl)-D-glucosaminyl-1,6-beta-D-glucosamine 1,4'-bisphosphate => CMP + H+ + KDO-lipid IV(A)  (cytosol)
   Genes: waaA

5. 3-deoxy-D-manno-octulosonic acid transferase, EC 2.4.99.13
   CMP-3-deoxy-D-manno-octulosonate + KDO-lipid IV(A) => CMP + H+ + KDO(2)-lipid IV(A)  (cytosol)
   Genes: waaA

6. Endotoxin Synthesis (lauroyl transferase), EC 2.3.1.241
   Dodecanoyl-ACP (n-C12:0ACP) + KDO(2)-lipid IV(A) => Acyl carrier protein + KDO(2)-lipid IV(A) with laurate  (cytosol)
   Genes: CV_RS04675

7. UDP-N-acetylglucosamine acyltransferase, EC 2.3.1.129
   (R)-3-Hydroxytetradecanoyl-[acyl-carrier protein] + UDP-N-acetyl-D-glucosamine <=> Acyl carrier protein + UDP-3-O-(3-hydroxytetradecanoyl)-N-acetylglucosamine  (cytosol)
   Genes: lpxA or (lpxA and acpP)

8. UDP-3-O-acetylglucosamine deacetylase, EC 3.5.1.108
   H2O + UDP-3-O-(3-hydroxytetradecanoyl)-N-acetylglucosamine => Acetate + UDP-3-O-(3-hydroxytetradecanoyl)-D-glucosamine  (cytosol)
   Genes: WP_011137883.1

9. UDP-3-O-(3-hydroxymyristoyl)glucosamine acyltransferase, EC 2.3.1.191
   (R)-3-Hydroxytetradecanoyl-[acyl-carrier protein] + UDP-3-O-(3-hydroxytetradecanoyl)-D-glucosamine => Acyl carrier protein + H+ + UDP-2,3-bis(3-hydroxytetradecanoyl)glucosamine  (cytosol)
   Genes: lpxD

10. Lipid A disaccaride synthase, EC 2.4.1.182
   2,3-Bis(3-hydroxytetradecanoyl)-beta-D-glucosaminyl 1-phosphate + UDP-2,3-bis(3-hydroxytetradecanoyl)glucosamine => H+ + Lipid A Disaccharide + UDP  (cytosol)
   Genes: lpxB

11. Tetraacyldisaccharide 4'kinase, EC 2.7.1.130
   ATP + Lipid A Disaccharide => ADP + H+ + 2,3,2'3'-Tetrakis(beta-hydroxymyristoyl)-D-glucosaminyl-1,6-beta-D-glucosamine 1,4'-bisphosphate  (cytosol)
   Genes: lpxK

12. UDP-sugar hydrolase, EC 3.6.1.54
   H2O + UDP-2,3-bis(3-hydroxytetradecanoyl)glucosamine => 2 H+ + 2,3-Bis(3-hydroxytetradecanoyl)-beta-D-glucosaminyl 1-phosphate + UMP  (cytosol)
   Genes: ushA or CV_RS15640

13. Endotoxin Synthesis (myristoyl transferase), EC 2.3.1.243
   KDO(2)-lipid IV(A) with laurate + Myristoyl-ACP (n-C14:0ACP) => Acyl carrier protein + KDO(2)-lipid (A)  (cytosol)

14. Heptosyltransferase I (LPS core synthesis), EC 2.4
   ADP-L-glycero-D-manno-heptose + KDO(2)-lipid (A) => ADP + H+ + Heptosyl-kdo2-lipidA  (cytosol)
   Genes: WP_043597036.1

15. Heptosyltransferase II (LPS core synthesis), EC 2
   ADP-L-glycero-D-manno-heptose + Heptosyl-kdo2-lipidA => ADP + H+ + Heptosyl-heptosyl-kdo2-lipidA  (cytosol)
   Genes: waaF

16. Glucosyltransferase (LPS core synthesis) (glucosyl-(1->4Hep1)-heptosyl-(1->3)-heptosyl-(1->5)-kdo2-lipidA)
   Heptosyl-heptosyl-kdo2-lipidA + UDPglucose => H+ + UDP + Glucosyl-heptosyl-heptosyl-kdo2-lipidA  (cytosol)
   Genes: WP_011133783.1

17. Heptosyltransferase (LPS core synthesis) (heptosyl-(1->3Hep2)-glucosyl-(1->4Hep1)-heptosyl-(1->3)-heptosyl-(1->5)-kdo2-lipidA)
   ADP-L-glycero-D-manno-heptose + Glucosyl-heptosyl-heptosyl-kdo2-lipidA => ADP + H+ + Heptosyl-glucosyl-heptosyl-heptosyl-kdo2-lipidA  (cytosol)

18. Geobacter metallireucens modelified lipid A transport via ABC system (periplasm)
   ATP [cytosol] + H2O [cytosol] + Heptosyl-glucosyl-heptosyl-heptosyl-kdo2-lipidA [cytosol] => ADP [cytosol] + H+ [cytosol] + Phosphate [cytosol] + Heptosyl-glucosyl-heptosyl-heptosyl-kdo2-lipidA [periplasm]
   Genes: CV_RS10690

19. 4-amino-4-deoxy-L-arabinotransferase (LPS lipid A modification, periplasmic face of membrane))
   Undecaprenyl phosphate-4-amino-4-deoxy-L-arabinose + Heptosyl-glucosyl-heptosyl-heptosyl-kdo2-lipidA => Undecaprenyl phosphate + 4-Amino-4-deoxy-L-arabinose modified core oligosaccharide lipid A (G. metallireducens, variant 1)  (periplasm)
   Genes: WP_011134307.1

20. G. metallireducens core lipid A transport via ABC system (periplasm to extracellular)
   ATP [cytosol] + H2O [cytosol] + 4-Amino-4-deoxy-L-arabinose modified core oligosaccharide lipid A (G. metallireducens, variant 1) [periplasm] => ADP [cytosol] + H+ [cytosol] + Phosphate [cytosol] + 4-Amino-4-deoxy-L-arabinose modified core oligosaccharide lipid A (G. metallireducens, variant 1) [extracellular space]

21. Undecaprenyl phosphate transport (cytoplasm to periplasm)
   Undecaprenyl phosphate [periplasm] => Undecaprenyl phosphate [cytosol]

22. Galactosyltransferase LPS O antigen biosynthesis
   Undecaprenyl phosphate + UDPgalactose => UMP + Undecaprenyl-diphosphate-galactose  (cytosol)

23. Rhamnosyl transferase LPS O antigen biosynthesis
   DTDP-L-rhamnose + Undecaprenyl-diphosphate-galactose => DTDP + H+ + Undecaprenyl-diphosphate-galactose-rhamnose  (cytosol)

24. Mannosyl transferase LPS O antigen biosynthesis
   GDP-D-mannose + Undecaprenyl-diphosphate-galactose-rhamnose => GDP + H+ + Undecaprenyl-diphosphate-galactose-rhamnose-mannose  (cytosol)

25. Abequosyl transferase LPS O antigen biosynthesis
   Undecaprenyl-diphosphate-galactose-rhamnose-mannose + CDP-abequose => CDP + H+ + Undecaprenyl diphosphate galactose-rhamnose-mannose-abequose  (cytosol)

26. Undecaprenyl phosphate-L-Ara4FN transferase
   Undecaprenyl phosphate + Uridine 5''-diphospho-{beta}-4-deoxy-4-formamido-L-arabinose => Undecaprenyl phosphate-4-amino-4-formyl-L-arabinose + UDP  (cytosol)
   Genes: CV_RS03655 or CV_RS05700

27. Undecaprenyl phosphate-L-Ara4FN formylase
   H2O + Undecaprenyl phosphate-4-amino-4-formyl-L-arabinose => Formate + Undecaprenyl phosphate-4-amino-4-deoxy-L-arabinose  (cytosol)
   Genes: CV_RS03630

28. Transport (cytoplasm to periplasm)
   Undecaprenyl phosphate-4-amino-4-deoxy-L-arabinose [cytosol] => Undecaprenyl phosphate-4-amino-4-deoxy-L-arabinose [periplasm]

29. Lipid A transport via ABC system (periplasm)
   ATP [cytosol] + H2O [cytosol] + KDO(2)-lipid (A) [cytosol] => ADP [cytosol] + H+ [cytosol] + Phosphate [cytosol] + KDO(2)-lipid (A) [periplasm]
   Genes: msbA or CV_RS10690

30. Lipid A transport via ABC system (periplasm to extracellular)
   ATP [cytosol] + H2O [cytosol] + KDO(2)-lipid (A) [periplasm] => ADP [cytosol] + H+ [cytosol] + Phosphate [cytosol] + KDO(2)-lipid (A) [extracellular space]

31. Sedoheptulose 7-phosphate isomerase, EC 5.3.1.28
   Sedoheptulose 7-phosphate => D-Glycero-D-manno-heptose 7-phosphate  (cytosol)
   Genes: hexR or CV_RS01710 or CV_RS03185

32. D-glycero-D-manno-heptose 7-phosphate kinase
   ATP + D-Glycero-D-manno-heptose 7-phosphate => ADP + D-Glycero-D-manno-heptose 1,7-bisphosphate + H+  (cytosol)
   Genes: rfaE2 or rfaE1

33. D-glycero-D-manno-heptose 1,7-bisphosphate phosphatase
   D-Glycero-D-manno-heptose 1,7-bisphosphate + H2O => D-Glycero-D-manno-heptose 1-phosphate + Phosphate  (cytosol)

34. D-glycero-D-manno-hepose 1-phosphate adenyltransferase, EC 2.7.7.70
   ATP + D-Glycero-D-manno-heptose 1-phosphate + H+ => ADP-D-glycero-D-manno-heptose + Diphosphate  (cytosol)
   Genes: rfaE2 or rfaE1

35. ADP-D-glycero-D-manno-heptose epimerase, EC 5.1.3.20
   ADP-D-glycero-D-manno-heptose => ADP-L-glycero-D-manno-heptose  (cytosol)
   Genes: rfaD

36. UDP-glucuronate C-4'' decarboxylase, EC 1.1.1.305
   Nicotinamide adenine dinucleotide + UDP-D-glucuronate => CO2 + Nicotinamide adenine dinucleotide - reduced + UDP-4-keto-pyranose  (cytosol)
   Genes: CV_RS03645 or CV_RS03650

37. UDP-4''-ketopentose:UDP-4-amino-4-deoxy-L-arabinose aminotransferase, EC 2.6.1.87
   L-Glutamate + UDP-4-keto-pyranose <=> 2-Oxoglutarate + Uridine 5''-diphospho-{beta}-4-deoxy-4-amino-L-arabinose  (cytosol)
   Genes: CV_RS03660 or CV_RS19945 or CV_RS20385

38. UDP-L-Ara4N formyltransferase, EC 2.1.2.13
   10-Formyltetrahydrofolate + Uridine 5''-diphospho-{beta}-4-deoxy-4-amino-L-arabinose => H+ + 5,6,7,8-Tetrahydrofolate + Uridine 5''-diphospho-{beta}-4-deoxy-4-formamido-L-arabinose  (cytosol)
   Genes: CV_RS03650

Genes: rfaD, CV_RS04675, WP_011133783.1, CV_RS10690, rfaE2, rfaE1, WP_043597036.1, waaF, kdsB, CV_RS16410, kdsA, WP_011134307.1, msbA, lpxB, waaA, hexR, CV_RS01710, CV_RS03185, lpxK, lpxD, lpxA, acpP, CV_RS03645, CV_RS03650, CV_RS03660, CV_RS19945, CV_RS20385, WP_011137883.1, CV_RS03630, CV_RS03655, CV_RS05700, ushA, CV_RS15640

Subsystem: Lipopolysaccharide Biosynthesis / Recycling